# Cellular respiration > oxidative phosphorylation > ATP synthase complex > membrane MF0 subcomplex > subunit g

Organism: Calamus simplicifolius
Source: MapMan bin assignment (PLAZA 5.0)

Genes assigned to this bin (2):
- CALSI_Maker00037357
- CALSI_Maker00031876

Identifier: 2.4.6.1.5
Parent bin: Cellular respiration > oxidative phosphorylation > ATP synthase complex > membrane MF0 subcomplex
